# Nutrient uptake > nitrogen assimilation > glutamate deamination > glutamate dehydrogenase

Organism: Beta vulgaris
Source: MapMan bin assignment (PLAZA 5.0)

Genes assigned to this bin (2):
- EL10Ac3g06821
- EL10Ac9g21120

Identifier: 25.1.5.1
Parent bin: Nutrient uptake > nitrogen assimilation > glutamate deamination
